Organism: Lupinus albus
Source: MapMan bin assignment (PLAZA 5.0)

Genes assigned to this bin (4):
Lalb_Chr07g0178251, Lalb_Chr10g0098661, Lalb_Chr17g0341091, Lalb_Chr13g0302961

MapMan bin: Vesicle trafficking > post-Golgi trafficking > target membrane fusion > membrane fusion complexes > Qbc-type SNARE components > SNAP25-group component
Identifier: 22.3.5.1.3.1
Parent bin: Vesicle trafficking > post-Golgi trafficking > target membrane fusion > membrane fusion complexes > Qbc-type SNARE components
